# Fezf2
Organism: Rattus norvegicus (translated from human by orthology)
Evidence: text mining, prediction, high-throughput screens or automatic expansion of pathway diagrams; not curated as such by hand
Identifier: A6K089

Text-mined or predicted regulation:
- A6HVL7 induces transcription of Fezf2 [ExTRI; PMID 20431123]
- Fezf2 induces transcription of Fezf2 [ExTRI; PMID 21228164]
- Transcription factors without a cited paper, each regulates transcription of Fezf2: A0A8I6AEB9 [ReMap, DoRothEA confidence D]; Foxa1 [PAZAR, DoRothEA confidence D]; Suz12, Tcf12 [ENCODE-proximal]